Organism: Sequoiadendron giganteum
Source: MapMan bin assignment (PLAZA 5.0)

I catalytic components (1):
SEGI_11522

II catalytic components (3):
SEGI_13624, SEGI_24851, SEGI_37407

IV catalytic components (2):
SEGI_06643, SEGI_11246

V catalytic components (3):
SEGI_22706, SEGI_06643, SEGI_18016

I-V shared regulatory components (16):
SEGI_11519 SEGI_19745 SEGI_28477 SEGI_25384 SEGI_41420 SEGI_28988 SEGI_11642 SEGI_19516 SEGI_37796 SEGI_41348 SEGI_39556 SEGI_10630 SEGI_31612 SEGI_39087 SEGI_11017 SEGI_05608

MapMan bin: RNA biosynthesis > DNA-dependent RNA polymerase (Pol) complexes
Identifier: 15.1
Parent bin: RNA biosynthesis
Child terms with annotated genes: RNA biosynthesis > DNA-dependent RNA polymerase (Pol) complexes > Pol I catalytic components (1); RNA biosynthesis > DNA-dependent RNA polymerase (Pol) complexes > Pol II catalytic components (3); RNA biosynthesis > DNA-dependent RNA polymerase (Pol) complexes > Pol IV catalytic components (2); RNA biosynthesis > DNA-dependent RNA polymerase (Pol) complexes > Pol V catalytic components (3); RNA biosynthesis > DNA-dependent RNA polymerase (Pol) complexes > Pol I-V shared regulatory components (16)
